# Cell cycle organisation > cell cycle control > cyclin-dependent regulation > cyclin-dependent protein kinase complex

Organism: Lotus japonicus
Source: MapMan bin assignment (PLAZA 5.0)

Cell cycle organisation > cell cycle control > cyclin-dependent regulation > cyclin-dependent protein kinase complex > catalytic component CDKA (2):
- Lj4g0001399
- Lj6g0021027

Cell cycle organisation > cell cycle control > cyclin-dependent regulation > cyclin-dependent protein kinase complex > catalytic component CDKB (2):
Lj3g0006135 Lj5g0022096

Cell cycle organisation > cell cycle control > cyclin-dependent regulation > cyclin-dependent protein kinase complex > catalytic component CDKC (2):
Lj6g0002935, LjContig00564g0016380

Cell cycle organisation > cell cycle control > cyclin-dependent regulation > cyclin-dependent protein kinase complex > catalytic component CDKD (2):
- Lj1g0000744
- Lj2g0012258

Cell cycle organisation > cell cycle control > cyclin-dependent regulation > cyclin-dependent protein kinase complex > catalytic component CDKE (2):
- Lj1g0010965
- Lj1g0027012

Cell cycle organisation > cell cycle control > cyclin-dependent regulation > cyclin-dependent protein kinase complex > catalytic component CDKF (2):
Lj2g0003735, Lj4g0014422

Cell cycle organisation > cell cycle control > cyclin-dependent regulation > cyclin-dependent protein kinase complex > catalytic component CDKG (2):
- Lj4g0002361
- Lj4g0009056

Cell cycle organisation > cell cycle control > cyclin-dependent regulation > cyclin-dependent protein kinase complex > scaffolding component CKS (1):
Lj3g0024072

Identifier: 13.1.1.2
Parent bin: Cell cycle organisation > cell cycle control > cyclin-dependent regulation
Child terms with annotated genes: Cell cycle organisation > cell cycle control > cyclin-dependent regulation > cyclin-dependent protein kinase complex > catalytic component CDKA (2); Cell cycle organisation > cell cycle control > cyclin-dependent regulation > cyclin-dependent protein kinase complex > catalytic component CDKB (2); Cell cycle organisation > cell cycle control > cyclin-dependent regulation > cyclin-dependent protein kinase complex > catalytic component CDKC (2); Cell cycle organisation > cell cycle control > cyclin-dependent regulation > cyclin-dependent protein kinase complex > catalytic component CDKD (2); Cell cycle organisation > cell cycle control > cyclin-dependent regulation > cyclin-dependent protein kinase complex > catalytic component CDKE (2); Cell cycle organisation > cell cycle control > cyclin-dependent regulation > cyclin-dependent protein kinase complex > catalytic component CDKF (2); Cell cycle organisation > cell cycle control > cyclin-dependent regulation > cyclin-dependent protein kinase complex > catalytic component CDKG (2); Cell cycle organisation > cell cycle control > cyclin-dependent regulation > cyclin-dependent protein kinase complex > scaffolding component CKS (1)
